7-cyano-7-deazaguanine biosynthesis in Polynucleobacter meluiroseus

Class: Purine metabolism. Proteins placed by automatic annotation (unreviewed entries).

Member: 6-carboxytetrahydropterin synthase (EC 4.1.2.50). Genes: SAMN06295945_1802 (A0A240E1W6)
  7,8-dihydroneopterin 3'-triphosphate + H2O = 6-carboxy-5,6,7,8-tetrahydropterin + triphosphate + acetaldehyde + 2 H(+) [RHEA:27966]
Member: 7-carboxy-7-deazaguanine synthase (EC 4.3.99.3). Genes: queE (SAMN06295945_1801, A0A240E3B8)
  6-carboxy-5,6,7,8-tetrahydropterin + H(+) = 7-carboxy-7-carbaguanine + NH4(+) [RHEA:27974]
Member: 7-cyano-7-deazaguanine synthase (EC 6.3.4.20). Genes: queC (SAMN06295945_1425, A0A240E1H6)
  7-carboxy-7-carbaguanine + NH4(+) + 2 ATP = 7-cyano-7-carbaguanine + 2 AMP + 2 diphosphate + 2 H(+) [RHEA:27982]
